# LY9
Organism: Pan troglodytes

Receptors in cell-cell communication lists:
LY9: listed by ConnectomeDB2025; inferred from the human pair; PMID 15905546